# RNA processing > organelle machinery > ribonuclease activities > endoribonuclease (CSP41)

Organism: Populus trichocarpa
Source: MapMan bin assignment (PLAZA 5.0)

Genes assigned to this bin (4):
- LOC7480043 (chloroplast stem-loop binding protein of 41 kDa a, chloroplastic)
- LOC18098553 (chloroplast stem-loop binding protein of 41 kDa b, chloroplastic-like)
- LOC7464675 (chloroplast stem-loop binding protein of 41 kDa a, chloroplastic)
- LOC7478886 (chloroplast stem-loop binding protein of 41 kDa b, chloroplastic)

Identifier: 16.11.1.5
Parent bin: RNA processing > organelle machinery > ribonuclease activities
